A KEGG organism pathway
Organism: Mycoplasma phocoenae (Prokaryotes > Bacteria > Mycoplasmatota > Mycoplasma)
Derived from the reference map by orthology, which does not show that the pathway is active here.
Only part of this genome's gene assignments is listed here.

[Reactions]
L-Alanine => L-Alanyl-tRNA. ATP + L-Alanine + tRNA(Ala) <=> AMP + Diphosphate + L-Alanyl-tRNA (R03038, EC 6.1.1.7). Catalysed by alanyl-tRNA synthetase: alaS (HGG69_01655).
L-Asparagine => L-Asparaginyl-tRNA(Asn). ATP + L-Asparagine + tRNA(Asn) <=> AMP + Diphosphate + L-Asparaginyl-tRNA(Asn) (R03648, EC 6.1.1.22). Catalysed by asparaginyl-tRNA synthetase: asnS (HGG69_00070).
L-Asparaginyl-tRNA(Asn) => L-Aspartyl-tRNA(Asn). L-Asparaginyl-tRNA(Asn) + L-Glutamate + Orthophosphate + ADP <=> L-Aspartyl-tRNA(Asn) + L-Glutamine + ATP + H2O (R04212, EC 6.3.5.6). Catalysed by aspartyl-tRNA(Asn)/glutamyl-tRNA(Gln) amidotransferase subunit A: gatA (HGG69_01475); aspartyl-tRNA(Asn)/glutamyl-tRNA(Gln) amidotransferase subunit B: gatB (HGG69_01480).
Glutaminyl-tRNA => L-Glutamyl-tRNA(Gln). Glutaminyl-tRNA + L-Glutamate + Orthophosphate + ADP <=> L-Glutamyl-tRNA(Gln) + L-Glutamine + ATP + H2O (R03905, EC 6.3.5.7). Catalysed by aspartyl-tRNA(Asn)/glutamyl-tRNA(Gln) amidotransferase subunit A: gatA; aspartyl-tRNA(Asn)/glutamyl-tRNA(Gln) amidotransferase subunit B: gatB.
L-Isoleucine => L-Isoleucyl-tRNA(Ile). ATP + L-Isoleucine + tRNA(Ile) <=> AMP + Diphosphate + L-Isoleucyl-tRNA(Ile) (R03656, EC 6.1.1.5). Catalysed by isoleucyl-tRNA synthetase: ileS (HGG69_02090).
L-Lysine => L-Lysyl-tRNA. ATP + L-Lysine + tRNA(Lys) <=> AMP + Diphosphate + L-Lysyl-tRNA (R03658, EC 6.1.1.6). Catalysed by lysyl-tRNA synthetase, class II: lysS (HGG69_00340).
L-Methionyl-tRNA + 10-Formyltetrahydrofolate <=> Tetrahydrofolate + N-Formylmethionyl-tRNA (R03940, EC 2.1.2.9). Catalysed by methionyl-tRNA formyltransferase: fmt (HGG69_00125).
L-Phenylalanine => L-Phenylalanyl-tRNA(Phe). ATP + L-Phenylalanine + tRNA(Phe) <=> AMP + Diphosphate + L-Phenylalanyl-tRNA(Phe) (R03660, EC 6.1.1.20). Catalysed by phenylalanyl-tRNA synthetase alpha chain: pheS (HGG69_02475).
L-Proline => L-Prolyl-tRNA(Pro). ATP + L-Proline + tRNA(Pro) <=> AMP + Diphosphate + L-Prolyl-tRNA(Pro) (R03661, EC 6.1.1.15). Catalysed by prolyl-tRNA synthetase: HGG69_02995.
L-Serine => L-Seryl-tRNA(Ser). ATP + L-Serine + tRNA(Ser) <=> AMP + Diphosphate + L-Seryl-tRNA(Ser) (R03662, EC 6.1.1.11). Catalysed by seryl-tRNA synthetase: serS (HGG69_02850).
L-Tryptophan => L-Tryptophanyl-tRNA(Trp). ATP + L-Tryptophan + tRNA(Trp) <=> AMP + Diphosphate + L-Tryptophanyl-tRNA(Trp) (R03664, EC 6.1.1.2). Catalysed by tryptophanyl-tRNA synthetase: trpS (HGG69_00575).
L-Aspartate => L-Aspartyl-tRNA(Asp). tRNA(Asp) + L-Aspartate + ATP <=> L-Aspartyl-tRNA(Asp) + Diphosphate + AMP (R05577, EC 6.1.1.12). Catalysed by aspartyl-tRNA synthetase: aspS (HGG69_01630).
L-Serine => L-Seryl-tRNA(Sec). ATP + L-Serine + tRNA(Sec) <=> AMP + Diphosphate + L-Seryl-tRNA(Sec) (R08218, EC 6.1.1.11). Catalysed by seryl-tRNA synthetase: serS.

[Other genes on the map]
HGG69_03035: tRNA-Asn [K14220]
HGG69_00895: tRNA-Trp [K14235]

The pathway described above: Aminoacyl-tRNA biosynthesis - Mycoplasma phocoenae
KEGG pathway mphe00970
Class: Genetic Information Processing > Translation
